Purine metabolism - Thermococcus pacificus
KEGG pathway tpaf00230
Organism: Thermococcus pacificus (Prokaryotes > Archaea > Methanobacteriota > Thermococcus)
Projected from a reference pathway through KEGG orthologs, so not all of it need apply to this organism.
Class: Metabolism > Nucleotide metabolism

Adenine ribonucleotide biosynthesis, IMP => ADP,ATP (module M00049, complete in this genome)
(1) IMP => N6-(1,2-Dicarboxyethyl)-AMP. GTP + IMP + L-Aspartate <=> GDP + Orthophosphate + N6-(1,2-Dicarboxyethyl)-AMP (R01135, EC 6.3.4.4). Catalysed by adenylosuccinate synthase: A3L08_08460.
(2) N6-(1,2-Dicarboxyethyl)-AMP => AMP. N6-(1,2-Dicarboxyethyl)-AMP <=> Fumarate + AMP (R01083, EC 4.3.2.2). Catalysed by adenylosuccinate lyase: A3L08_08565.
(3) AMP <=> ADP. ATP + AMP <=> 2 ADP (R00127, EC 2.7.4.3). Catalysed by adenylate kinase: A3L08_04170, A3L08_04530, A3L08_07270; adenylate kinase: A3L08_09130.
(4) ADP <=> ATP. ATP + NDP <=> ADP + Nucleoside triphosphate (R00331, EC 2.7.4.6). Catalysed by nucleoside-diphosphate kinase: A3L08_08800.

De novo purine biosynthesis, PRPP + glutamine => IMP (module M00048, partly present)
(1) 5-Phospho-alpha-D-ribose 1-diphosphate + L-Glutamine => 5-Phosphoribosylamine. 5-Phosphoribosylamine + Diphosphate + L-Glutamate <=> L-Glutamine + 5-Phospho-alpha-D-ribose 1-diphosphate + H2O (R01072, EC 2.4.2.14). Catalysed by amidophosphoribosyltransferase: A3L08_03230.
(2) 5-Phosphoribosylamine => 5'-Phosphoribosylglycinamide. ATP + 5-Phosphoribosylamine + Glycine <=> ADP + Orthophosphate + 5'-Phosphoribosylglycinamide (R04144, EC 6.3.4.13). Catalysed by phosphoribosylamine---glycine ligase: A3L08_03255.
(3) 5'-Phosphoribosylglycinamide => 5'-Phosphoribosyl-N-formylglycinamide. Formate + ATP + 5'-Phosphoribosylglycinamide <=> ADP + Orthophosphate + 5'-Phosphoribosyl-N-formylglycinamide (R06974, EC 6.3.1.21). Catalysed by phosphoribosylglycinamide formyltransferase 2: A3L08_03245.
(4) 5'-Phosphoribosyl-N-formylglycinamide => 2-(Formamido)-N1-(5'-phosphoribosyl)acetamidine. ATP + 5'-Phosphoribosyl-N-formylglycinamide + L-Glutamine + H2O <=> ADP + Orthophosphate + 2-(Formamido)-N1-(5'-phosphoribosyl)acetamidine + L-Glutamate (R04463, EC 6.3.5.3). Catalysed by phosphoribosylformylglycinamidine synthase subunit PurS: A3L08_03265; phosphoribosylformylglycinamidine synthase subunit PurQ / glutaminase: A3L08_03270; phosphoribosylformylglycinamidine synthase subunit PurL: A3L08_03275.
(5) 2-(Formamido)-N1-(5'-phosphoribosyl)acetamidine => Aminoimidazole ribotide. ATP + 2-(Formamido)-N1-(5'-phosphoribosyl)acetamidine <=> ADP + Orthophosphate + Aminoimidazole ribotide (R04208, EC 6.3.3.1). Catalysed by phosphoribosylformylglycinamidine cyclo-ligase: A3L08_03240.
(6) Aminoimidazole ribotide => 5-Carboxyamino-1-(5-phospho-D-ribosyl)imidazole. Reaction R07404. No gene is listed for this step.
(7) 5-Carboxyamino-1-(5-phospho-D-ribosyl)imidazole <=> 1-(5-Phospho-D-ribosyl)-5-amino-4-imidazolecarboxylate (R07405, EC 5.4.99.18). Catalysed by 5-(carboxyamino)imidazole ribonucleotide mutase: A3L08_03250.
(8) 1-(5-Phospho-D-ribosyl)-5-amino-4-imidazolecarboxylate <=> 1-(5'-Phosphoribosyl)-5-amino-4-(N-succinocarboxamide)-imidazole. ATP + 1-(5-Phospho-D-ribosyl)-5-amino-4-imidazolecarboxylate + L-Aspartate <=> ADP + Orthophosphate + 1-(5'-Phosphoribosyl)-5-amino-4-(N-succinocarboxamide)-imidazole (R04591, EC 6.3.2.6). Catalysed by phosphoribosylaminoimidazole-succinocarboxamide synthase: A3L08_03235, A3L08_06905.
(9) 1-(5'-Phosphoribosyl)-5-amino-4-(N-succinocarboxamide)-imidazole <=> 1-(5'-Phosphoribosyl)-5-amino-4-imidazolecarboxamide. 1-(5'-Phosphoribosyl)-5-amino-4-(N-succinocarboxamide)-imidazole <=> Fumarate + 1-(5'-Phosphoribosyl)-5-amino-4-imidazolecarboxamide (R04559, EC 4.3.2.2). Catalysed by adenylosuccinate lyase: A3L08_08565.
(10) 1-(5'-Phosphoribosyl)-5-amino-4-imidazolecarboxamide => 1-(5'-Phosphoribosyl)-5-formamido-4-imidazolecarboxamide. Formate + ATP + 1-(5'-Phosphoribosyl)-5-amino-4-imidazolecarboxamide <=> ADP + Orthophosphate + 1-(5'-Phosphoribosyl)-5-formamido-4-imidazolecarboxamide (R06975, EC 6.3.4.23). Catalysed by 5-formaminoimidazole-4-carboxamide-1-(beta)-D-ribofuranosyl 5'-monophosphate synthetase: A3L08_03260, A3L08_03280, A3L08_06910.
(11) 1-(5'-Phosphoribosyl)-5-formamido-4-imidazolecarboxamide <=> IMP. IMP + H2O <=> 1-(5'-Phosphoribosyl)-5-formamido-4-imidazolecarboxamide (R01127, EC 3.5.4.10). Catalysed by IMP cyclohydrolase: A3L08_06915.

Guanine ribonucleotide biosynthesis, IMP => GDP,GTP (module M00050, partly present)
(1) IMP => Xanthosine 5'-phosphate. IMP + NAD+ + H2O <=> Xanthosine 5'-phosphate + NADH + H+ (R01130, EC 1.1.1.205). Catalysed by IMP dehydrogenase: A3L08_03190.
(2) Xanthosine 5'-phosphate => GMP. ATP + Xanthosine 5'-phosphate + Ammonia <=> AMP + Diphosphate + GMP (R01230, EC 6.3.5.2). Catalysed by GMP synthase (glutamine-hydrolysing): A3L08_03285, A3L08_03290. Alternatively: ATP + Xanthosine 5'-phosphate + L-Glutamine + H2O <=> AMP + Diphosphate + GMP + L-Glutamate (R01231, EC 6.3.5.2). Catalysed by GMP synthase (glutamine-hydrolysing): A3L08_03285, A3L08_03290.
(3) GMP <=> GDP. Reaction R00332. No gene is listed for this step.
(4) GDP <=> GTP. ATP + GDP <=> ADP + GTP (R00330, EC 2.7.4.6). Catalysed by nucleoside-diphosphate kinase: A3L08_08800.

Deoxyribonucleotide biosynthesis, ADP/GDP/CDP/UDP => dATP/dGTP/dCTP/dUTP (module M00053, partly present)
(1) ADP => dADP. dADP + Thioredoxin disulfide + H2O <=> Thioredoxin + ADP (R02017, EC 1.17.4.1). Catalysed by ribonucleoside-diphosphate reductase alpha chain: A3L08_02945.
(2) dADP <=> dATP. ATP + dADP <=> ADP + dATP (R01137, EC 2.7.4.6). Catalysed by nucleoside-diphosphate kinase: A3L08_08800.
(3) New starting compound: GDP => dGDP. dGDP + Thioredoxin disulfide + H2O <=> GDP + Thioredoxin (R02019, EC 1.17.4.1). Catalysed by ribonucleoside-diphosphate reductase alpha chain: A3L08_02945.
(4) dGDP <=> dGTP. ATP + dGDP <=> ADP + dGTP (R01857, EC 2.7.4.6). Catalysed by nucleoside-diphosphate kinase: A3L08_08800.
(5) New starting compound: CDP => dCDP. dCDP + Thioredoxin disulfide + H2O <=> Thioredoxin + CDP (R02024, EC 1.17.4.1). Catalysed by ribonucleoside-diphosphate reductase alpha chain: A3L08_02945.
(6) dCDP => dCTP. ATP + dCDP <=> ADP + dCTP (R02326, EC 2.7.4.6). Catalysed by nucleoside-diphosphate kinase: A3L08_08800.
(7) New starting compound: UDP => dUDP. dUDP + Thioredoxin disulfide + H2O <=> Thioredoxin + UDP (R02018, EC 1.17.4.1). Catalysed by ribonucleoside-diphosphate reductase alpha chain: A3L08_02945.
(8) dUDP => dUTP. ATP + dUDP <=> ADP + dUTP (R02331, EC 2.7.4.6). Catalysed by nucleoside-diphosphate kinase: A3L08_08800.

Further reactions
- IMP => Inosine. IMP + H2O <=> Inosine + Orthophosphate (R01126, EC 3.1.3.5). Catalysed by 5'/3'-nucleotidase: A3L08_06805.
- AMP => Adenosine. AMP + H2O <=> Adenosine + Orthophosphate (R00183, EC 3.1.3.5). Catalysed by 5'/3'-nucleotidase: A3L08_06805.
- GMP => Guanosine. GMP + H2O <=> Guanosine + Orthophosphate (R01227, EC 3.1.3.5). Catalysed by 5'/3'-nucleotidase: A3L08_06805.
- Guanosine <=> Guanine. Guanosine + Orthophosphate <=> Guanine + alpha-D-Ribose 1-phosphate (R02147, EC 2.4.2.15). Catalysed by guanosine phosphorylase: A3L08_04350.
- D-Ribose 5-phosphate => 5-Phospho-alpha-D-ribose 1-diphosphate. ATP + D-Ribose 5-phosphate <=> AMP + 5-Phospho-alpha-D-ribose 1-diphosphate (R01049, EC 2.7.6.1). Catalysed by ribose-phosphate pyrophosphokinase: A3L08_00930.
- dAMP <=> dADP. ATP + dAMP <=> ADP + dADP (R01547, EC 2.7.4.3). Catalysed by adenylate kinase: A3L08_04170, A3L08_04530, A3L08_07270; adenylate kinase: A3L08_09130.
- dAMP <=> Deoxyadenosine. dAMP + H2O <=> Deoxyadenosine + Orthophosphate (R02088, EC 3.1.3.5). Catalysed by 5'/3'-nucleotidase: A3L08_06805.
- AMP => Adenine. AMP + Orthophosphate <=> Adenine + D-Ribose 1,5-bisphosphate (R10836, EC 2.4.2.57). Catalysed by AMP phosphorylase: A3L08_09185.
- Xanthosine 5'-phosphate => Xanthosine. Xanthosine 5'-phosphate + H2O <=> Xanthosine + Orthophosphate (R02719, EC 3.1.3.5). Catalysed by 5'/3'-nucleotidase: A3L08_06805.
- Carbamoyl phosphate => HCO3- + Ammonia. ATP + Ammonia + HCO3- <=> ADP + Carbamoyl phosphate + H2O (R00150, EC 2.7.2.2). Catalysed by carbamate kinase: A3L08_01450.
- ADP => P1,P4-Bis(5'-adenosyl)tetraphosphate. ADP + ATP <=> Orthophosphate + P1,P4-Bis(5'-adenosyl)tetraphosphate (R00126, EC 2.7.7.53). Catalysed by ATP adenylyltransferase: A3L08_03835, A3L08_05880.
- ATP => ADP. ATP + H2O <=> ADP + Orthophosphate (R00086, EC 3.6.1.15). Catalysed by nucleoside-triphosphatase: A3L08_08585.
- ATP => 3',5'-Cyclic AMP. ATP <=> 3',5'-Cyclic AMP + Diphosphate (R00089, EC 4.6.1.1). Catalysed by adenylate cyclase, class 2: A3L08_05530, A3L08_07785.
- dGTP => dGMP. dGTP + H2O <=> dGMP + Diphosphate (R01855, EC 3.6.1.-). Catalysed by XTP/dITP diphosphohydrolase: A3L08_01900.
- dGMP <=> Deoxyguanosine. dGMP + H2O <=> Deoxyguanosine + Orthophosphate (R01968, EC 3.1.3.5). Catalysed by 5'/3'-nucleotidase: A3L08_06805.
- N6-Succino-2-amino-2'-deoxyadenylate => dZMP. N6-Succino-2-amino-2'-deoxyadenylate <=> dZMP + Fumarate (R12851, EC 4.3.2.2). Catalysed by adenylosuccinate lyase: A3L08_08565.
- dZDP => dZTP. dZDP + ATP <=> dZTP + ADP (R12853, EC 2.7.4.6). Catalysed by nucleoside-diphosphate kinase: A3L08_08800.
- GTP => 3',5'-Cyclic GMP. GTP <=> 3',5'-Cyclic GMP + Diphosphate (R00434, EC 4.6.1.1). Catalysed by adenylate cyclase, class 2: A3L08_05530, A3L08_07785.
- ITP => IDP. ITP + H2O <=> IDP + Orthophosphate (R00719, EC 3.6.1.73). Catalysed by inosine/xanthosine triphosphatase: yjjX (A3L08_02880).
- IDP <=> ITP. ATP + IDP <=> ADP + ITP (R00722, EC 2.7.4.6). Catalysed by nucleoside-diphosphate kinase: A3L08_08800.
- ITP => IMP. ITP + H2O <=> IMP + Diphosphate (R00720, EC 3.6.1.66). Catalysed by XTP/dITP diphosphohydrolase: A3L08_01900.
- alpha-D-Ribose 1-phosphate <=> D-Ribose 5-phosphate (R01057, EC 5.4.2.2, 5.4.2.7). Catalysed by phosphomannomutase / phosphoglucomutase: A3L08_05175; phosphopentomutase: A3L08_02790.
- XTP => Xanthosine 5'-phosphate. XTP + H2O <=> Xanthosine 5'-phosphate + Diphosphate (R02720, EC 3.6.1.66). Catalysed by XTP/dITP diphosphohydrolase: A3L08_01900.
- dIDP <=> dITP. ATP + dIDP <=> ADP + dITP (R03530, EC 2.7.4.6). Catalysed by nucleoside-diphosphate kinase: A3L08_08800.
- dITP => 2'-Deoxyinosine 5'-phosphate. dITP + H2O <=> 2'-Deoxyinosine 5'-phosphate + Diphosphate (R03531, EC 3.6.1.66). Catalysed by XTP/dITP diphosphohydrolase: A3L08_01900.
- 3'-AMP => Adenosine. 3'-AMP + H2O <=> Adenosine + Orthophosphate (R01562, EC 3.1.3.6). Catalysed by 5'/3'-nucleotidase: A3L08_06805.
- Guanosine 3'-phosphate => Guanosine. Guanosine 3'-phosphate + H2O <=> Guanosine + Orthophosphate (R02148, EC 3.1.3.6). Catalysed by 5'/3'-nucleotidase: A3L08_06805.
- Sulfate => Adenylyl sulfate. ATP + Sulfate <=> Diphosphate + Adenylyl sulfate (R00529, EC 2.7.7.4). Catalysed by sulfate adenylyltransferase: A3L08_02355.
- Adenylyl sulfate => 3'-Phosphoadenylyl sulfate. ATP + Adenylyl sulfate <=> ADP + 3'-Phosphoadenylyl sulfate (R00509, EC 2.7.1.25). Catalysed by adenylylsulfate kinase: A3L08_02340.
- Adenylyl sulfate => P1,P4-Bis(5'-adenosyl)tetraphosphate. Adenylyl sulfate + ATP <=> Sulfate + P1,P4-Bis(5'-adenosyl)tetraphosphate (R01618, EC 2.7.7.53). Catalysed by ATP adenylyltransferase: A3L08_03835, A3L08_05880.

Modules complete in this genome
- Adenine ribonucleotide biosynthesis, IMP => ADP,ATP (M00049)
- PRPP biosynthesis, ribose-5P => PRPP (M00005)
- Pentose bisphosphate pathway (nucleoside degradation), archaea, nucleoside/NMP => 3-PGA/glycerone phosphate (M00968)
